7-cyano-7-deazaguanine biosynthesis in Domibacillus mangrovi

Class: Purine metabolism. Proteins placed by automatic annotation (unreviewed entries).

Member: 6-carboxytetrahydropterin synthase (EC 4.1.2.50). Genes: BLL40_14835 (A0A1Q5P032)
  7,8-dihydroneopterin 3'-triphosphate + H2O = 6-carboxy-5,6,7,8-tetrahydropterin + triphosphate + acetaldehyde + 2 H(+) [RHEA:27966]
Member: 7-carboxy-7-deazaguanine synthase (EC 4.3.99.3). Genes: queE (BLL40_14840, A0A1Q5NZX5)
  6-carboxy-5,6,7,8-tetrahydropterin + H(+) = 7-carboxy-7-carbaguanine + NH4(+) [RHEA:27974]
Member: 7-cyano-7-deazaguanine synthase (EC 6.3.4.20). Genes: queC (BLL40_14830, A0A1Q5NZW4)
  7-carboxy-7-carbaguanine + NH4(+) + 2 ATP = 7-cyano-7-carbaguanine + 2 AMP + 2 diphosphate + 2 H(+) [RHEA:27982]
